A KEGG organism pathway
Organism: Desmodus rotundus (common vampire bat) (Eukaryotes > Animals > Mammals > Chiroptera)
Projected from a reference pathway through KEGG orthologs, so not all of it need apply to this organism.

Reactions:
Succinate + Quinone => Fumarate + Hydroquinone. Quinone + Succinate <=> Hydroquinone + Fumarate (R02164, EC 1.3.5.1). Catalysed by succinate dehydrogenase (ubiquinone) flavoprotein subunit: SDHA (112321014); succinate dehydrogenase (ubiquinone) iron-sulfur subunit: SDHB (112299141); succinate dehydrogenase (ubiquinone) cytochrome b560 subunit: SDHC (112298888); succinate dehydrogenase (ubiquinone) membrane anchor subunit: SDHD (112314355), 112319551.
Ubiquinone + NADH + H+ => Ubiquinol + NAD+. Ubiquinone + NADH + H+ + 4 H+ <=> Ubiquinol + NAD+ + 4 H+ (R11945, EC 7.1.1.2). Catalysed by NADH-ubiquinone oxidoreductase chain 1: ND1 (17046640); NADH-ubiquinone oxidoreductase chain 2: ND2 (17046643); NADH-ubiquinone oxidoreductase chain 3: ND3 (17046637); NADH-ubiquinone oxidoreductase chain 4: ND4 (17046627); NADH-ubiquinone oxidoreductase chain 4L: ND4L (17046631); NADH-ubiquinone oxidoreductase chain 5: ND5 (17046641); NADH-ubiquinone oxidoreductase chain 6: ND6 (17046628); NADH dehydrogenase (ubiquinone) Fe-S protein 1: NDUFS1 (112307774); NADH dehydrogenase (ubiquinone) Fe-S protein 2: NDUFS2 (112298899); NADH dehydrogenase (ubiquinone) Fe-S protein 3: NDUFS3 (112303379); NADH dehydrogenase (ubiquinone) Fe-S protein 7: NDUFS7 (112312661); NADH dehydrogenase (ubiquinone) Fe-S protein 8: NDUFS8 (112317128); NADH dehydrogenase (ubiquinone) flavoprotein 1: NDUFV1 (112317410); NADH dehydrogenase (ubiquinone) flavoprotein 2: NDUFV2 (112322679).
Ubiquinone + Succinate <=> Ubiquinol + Fumarate (R13223, EC 1.3.5.1). Catalysed by succinate dehydrogenase (ubiquinone) flavoprotein subunit: SDHA; succinate dehydrogenase (ubiquinone) iron-sulfur subunit: SDHB.

Other genes on the map:
UQCRFS1 (112296783): cytochrome b-c1 complex subunit Rieske, mitochondrial [K00411; EC 7.1.1.8]
CYTB (17046636): cytochrome b [K00412]
CYC1 (112315682): cytochrome c1, heme protein, mitochondrial [K00413]
UQCRC1 (112309855): cytochrome b-c1 complex subunit 1, mitochondrial isoform X1 [K00414]
UQCRC2 (112304767): cytochrome b-c1 complex subunit 2, mitochondrial [K00415]
UQCRH (112314624): cytochrome b-c1 complex subunit 6, mitochondrial isoform X1 [K00416]
UQCRB (112315581): cytochrome b-c1 complex subunit 7 [K00417]
UQCRQ (112318142): cytochrome b-c1 complex subunit 8 [K00418]
UQCR10 (112310709): cytochrome b-c1 complex subunit 9 [K00419]
UQCR11 (112312414): cytochrome b-c1 complex subunit 10 [K00420]
PPA1 (112305477): inorganic pyrophosphatase [K01507; EC 3.6.1.1]
PPA2 (112317686): inorganic pyrophosphatase 2, mitochondrial [K01507; EC 3.6.1.1]
ATP4A (112320122): potassium-transporting ATPase alpha chain 1 [K01542; EC 7.2.2.19]
ATP4B (112321536): potassium-transporting ATPase subunit beta [K01543; EC 7.2.2.19]
ATP12A (112323160): potassium-transporting ATPase alpha chain 2 [K01544; EC 7.2.2.19]
ATP8 (17046642): ATP synthase F0 subunit 8 [K02125]
ATP6 (17046618): ATP synthase F0 subunit 6 [K02126]
ATP5PB (112313721): ATP synthase F(0) complex subunit B1, mitochondrial [K02127]
ATP5MC3 (112305812): ATP synthase F(0) complex subunit C3, mitochondrial [K02128]
112309410: ATP synthase F(0) complex subunit C2, mitochondrial [K02128]
ATP5MC1 (112316280): ATP synthase F(0) complex subunit C1, mitochondrial [K02128]
ATP5MC2 (112318265): ATP synthase F(0) complex subunit C2, mitochondrial [K02128]
ATP5ME (112316846): F-type H+-transporting ATPase subunit e [K02129]
ATP5MF (112314842): F-type H+-transporting ATPase subunit f [K02130]
ATP5PF (112306721): ATP synthase-coupling factor 6, mitochondrial [K02131]
ATP5F1A (112322763): LOW QUALITY PROTEIN: ATP synthase subunit alpha, mitochondrial [K02132]
ATP5F1B (112319107): ATP synthase subunit beta, mitochondrial [K02133; EC 7.1.2.2]
ATP5F1D (112312379): ATP synthase subunit delta, mitochondrial [K02134]
112300834: ATP synthase subunit epsilon, mitochondrial-like [K02135]
112300842: ATP synthase subunit epsilon, mitochondrial-like [K02135]
ATP5F1E (112303928): ATP synthase subunit epsilon, mitochondrial [K02135]
ATP5F1C (112322744): ATP synthase subunit gamma, mitochondrial [K02136]
ATP5PO (112305628): ATP synthase subunit O, mitochondrial [K02137]
ATP5PD (112298792): ATP synthase subunit d, mitochondrial [K02138]
ATP5MG (112314380): F-type H+-transporting ATPase subunit g [K02140]
ATP6V1H (112320762): V-type proton ATPase subunit H isoform X1 [K02144]
ATP6V1A (112320533): V-type proton ATPase catalytic subunit A [K02145; EC 7.1.2.2]
ATP6V0D1 (112300822): V-type proton ATPase subunit d 1 [K02146]
ATP6V0D2 (112320856): V-type proton ATPase subunit d 2 [K02146]
ATP6V1B1 (112297842): V-type proton ATPase subunit B, kidney isoform isoform X1 [K02147]
ATP6V1B2 (112305088): V-type proton ATPase subunit B, brain isoform [K02147]
ATP6V1C2 (112297717): V-type proton ATPase subunit C 2 isoform X1 [K02148]
ATP6V1C1 (112315457): V-type proton ATPase subunit C 1 [K02148]
ATP6V1D (112311894): LOW QUALITY PROTEIN: V-type proton ATPase subunit D [K02149]
ATP6V1E2 (112298088): V-type proton ATPase subunit E 2 [K02150]
ATP6V1E1 (112311685): V-type proton ATPase subunit E 1 [K02150]
ATP6V1F (112299881): V-type proton ATPase subunit F [K02151]
ATP6V1G2 (112302070): V-type proton ATPase subunit G 2 [K02152]
ATP6V1G1 (112306428): V-type proton ATPase subunit G 1 [K02152]
ATP6V1G3 (112318916): V-type proton ATPase subunit G 3 [K02152]
112308345: V-type proton ATPase subunit e 2 [K02153]
ATP6V0E2 (112308346): V-type proton ATPase subunit e 2 [K02153]
ATP6V0E1 (112319542): V-type proton ATPase subunit e 1 [K02153]
ATP6V0A1 (112298564): V-type proton ATPase 116 kDa subunit a isoform X1 [K02154]
ATP6V0A4 (112299776): V-type proton ATPase 116 kDa subunit a isoform X1 [K02154]
ATP6V0A2 (112310801): V-type proton ATPase 116 kDa subunit a isoform X1 [K02154]
TCIRG1 (112317092): V-type proton ATPase 116 kDa subunit a [K02154]
ATP6V0C (112298316): V-type proton ATPase 16 kDa proteolipid subunit [K02155]
COX1 (17046649): cytochrome c oxidase subunit I [K02256; EC 7.1.1.9]
COX10 (112308429): protoheme IX farnesyltransferase, mitochondrial [K02257; EC 2.5.1.141]
COX11 (112316302): cytochrome c oxidase assembly protein subunit 11 [K02258]
COX15 (112300398): cytochrome c oxidase assembly protein COX15 homolog isoform X1 [K02259; EC 1.17.99.9]
COX17 (112320638): cytochrome c oxidase assembly protein subunit 17 [K02260]
COX2 (17046633): cytochrome c oxidase subunit II [K02261]
COX3 (17046617): cytochrome c oxidase subunit III [K02262]
COX4I1 (112300797): cytochrome c oxidase subunit 4 isoform 1, mitochondrial [K02263]
COX4I2 (112304202): cytochrome c oxidase subunit 4 isoform 2, mitochondrial [K02263]
COX5A (112301898): cytochrome c oxidase subunit 5A, mitochondrial [K02264]
COX5B (112315210): cytochrome c oxidase subunit 5B, mitochondrial [K02265]
COX6A2 (112304878): cytochrome c oxidase subunit 6A2, mitochondrial [K02266]
COX6A1 (112310631): cytochrome c oxidase subunit 6A1, mitochondrial [K02266]
112303723: cytochrome c oxidase subunit 6B1-like [K02267]
COX6B2 (112313525): cytochrome c oxidase subunit 6B2 [K02267]
112318743: cytochrome c oxidase subunit 6B1-like [K02267]
COX6B1 (112320116): cytochrome c oxidase subunit 6B1 [K02267]
112320945: cytochrome c oxidase subunit 6B1-like [K02267]
112304781: cytochrome c oxidase subunit 6C-like [K02268]
COX6C (112315524): cytochrome c oxidase subunit 6C [K02268]
COX7A2L (112297964): cytochrome c oxidase subunit 7A-related protein, mitochondrial [K02270]
COX7A2 (112319300): cytochrome c oxidase subunit 7A2, mitochondrial [K02270]
112320156: cytochrome c oxidase subunit 7A1, mitochondrial isoform X1 [K02270]
COX7B2 (112316645): cytochrome c oxidase subunit 7B2, mitochondrial [K02271]
COX7B (112317931): cytochrome c oxidase subunit 7B, mitochondrial [K02271]
COX7C (112307507): LOW QUALITY PROTEIN: cytochrome c oxidase subunit 7C, mitochondrial [K02272]
COX8A (112317280): cytochrome c oxidase subunit 8A, mitochondrial [K02273]
ATP6V0B (112314545): V-type proton ATPase 21 kDa proteolipid subunit [K03661]
ATP6AP1 (112296333): V-type proton ATPase subunit S1 [K03662]
NDUFS4 (112315253): NADH dehydrogenase [ubiquinone] iron-sulfur protein 4, mitochondrial [K03937]
NDUFS5 (112299378): NADH dehydrogenase [ubiquinone] iron-sulfur protein 5 [K03938]
NDUFS6 (112321034): NADH dehydrogenase [ubiquinone] iron-sulfur protein 6, mitochondrial [K03939]
NDUFV3 (112306093): NADH dehydrogenase [ubiquinone] flavoprotein 3, mitochondrial isoform X1 [K03944]
112303408: NADH dehydrogenase [ubiquinone] 1 alpha subcomplex subunit 1-like [K03945]
NDUFA1 (112310507): NADH dehydrogenase [ubiquinone] 1 alpha subcomplex subunit 1 [K03945]
NDUFA2 (112318106): NADH dehydrogenase [ubiquinone] 1 alpha subcomplex subunit 2 [K03946]
112305021: NADH dehydrogenase [ubiquinone] 1 alpha subcomplex subunit 3-like [K03947]
NDUFA3 (112321282): NADH dehydrogenase [ubiquinone] 1 alpha subcomplex subunit 3 [K03947]
COXFA4L2 (112319170): NADH dehydrogenase [ubiquinone] 1 alpha subcomplex subunit 4-like 2 [K03948]
COXFA4 (112319834): cytochrome c oxidase subunit NDUFA4 [K03948]
NDUFA5 (112299939): LOW QUALITY PROTEIN: NADH dehydrogenase [ubiquinone] 1 alpha subcomplex subunit 5 [K03949]
NDUFA6 (112321783): NADH dehydrogenase [ubiquinone] 1 alpha subcomplex subunit 6 [K03950]
NDUFA7 (112305159): NADH dehydrogenase [ubiquinone] 1 alpha subcomplex subunit 7 [K03951]
NDUFA8 (112306425): NADH dehydrogenase [ubiquinone] 1 alpha subcomplex subunit 8 [K03952]
NDUFA9 (112313094): NADH dehydrogenase [ubiquinone] 1 alpha subcomplex subunit 9, mitochondrial [K03953]
NDUFA10 (112307837): NADH dehydrogenase [ubiquinone] 1 alpha subcomplex subunit 10, mitochondrial [K03954]
NDUFAB1 (112304755): acyl carrier protein, mitochondrial [K03955]
NDUFA11 (112312492): NADH dehydrogenase [ubiquinone] 1 alpha subcomplex subunit 11 [K03956]
NDUFB1 (112311794): NADH dehydrogenase [ubiquinone] 1 beta subcomplex subunit 1 [K03957]
NDUFB2 (112299902): NADH dehydrogenase [ubiquinone] 1 beta subcomplex subunit 2, mitochondrial [K03958]
NDUFB3 (112307804): NADH dehydrogenase [ubiquinone] 1 beta subcomplex subunit 3 [K03959]
NDUFB4 (112320640): NADH dehydrogenase [ubiquinone] 1 beta subcomplex subunit 4 [K03960]
NDUFB5 (112307720): NADH dehydrogenase [ubiquinone] 1 beta subcomplex subunit 5, mitochondrial [K03961]
NDUFB6 (112304586): NADH dehydrogenase [ubiquinone] 1 beta subcomplex subunit 6 [K03962]
NDUFB7 (112301387): NADH dehydrogenase [ubiquinone] 1 beta subcomplex subunit 7 [K03963]
NDUFB8 (112300388): NADH dehydrogenase [ubiquinone] 1 beta subcomplex subunit 8, mitochondrial isoform X1 [K03964]
NDUFB9 (112315325): NADH dehydrogenase [ubiquinone] 1 beta subcomplex subunit 9 [K03965]
NDUFB10 (112298294): NADH dehydrogenase [ubiquinone] 1 beta subcomplex subunit 10 [K03966]
NDUFC1 (112312496): NADH dehydrogenase [ubiquinone] 1 subunit C1, mitochondrial [K03967]
NDUFC2 (112316078): NADH dehydrogenase [ubiquinone] 1 subunit C2 [K03968]
CYCS (112306993): cytochrome c [K08738]
112320658: cytochrome c [K08738]
112322221: cytochrome c [K08738]
NDUFB11 (112322448): NADH dehydrogenase [ubiquinone] 1 beta subcomplex subunit 11, mitochondrial [K11351]
NDUFA12 (112321926): NADH dehydrogenase [ubiquinone] 1 alpha subcomplex subunit 12 [K11352]
NDUFA13 (112305228): NADH dehydrogenase [ubiquinone] 1 alpha subcomplex subunit 13 [K11353]
LHPP (112300257): phospholysine phosphohistidine inorganic pyrophosphate phosphatase isoform X1 [K11725; EC 3.6.1.1, 3.1.3.-]

This pathway is Oxidative phosphorylation - Desmodus rotundus (common vampire bat).
KEGG pathway dro00190
Class: Metabolism > Energy metabolism

Modules complete in this genome:
NADH:ubiquinone oxidoreductase, mitochondria (M00142)
NADH dehydrogenase (ubiquinone) Fe-S protein/flavoprotein complex, mitochondria (M00143)
NADH dehydrogenase (ubiquinone) 1 alpha subcomplex (M00146)
NADH dehydrogenase (ubiquinone) 1 beta subcomplex (M00147)
Succinate dehydrogenase (ubiquinone) (M00148)
Cytochrome bc1 complex respiratory unit (M00151)
Cytochrome bc1 complex (M00152)
Cytochrome c oxidase (M00154)
F-type ATPase, eukaryotes (M00158)
V-type ATPase, eukaryotes (M00160)
